3,4-dihydroxybenzoate biosynthesis in Acrocarpospora pleiomorpha

Class: Aromatic compound metabolism. Proteins placed by automatic annotation (unreviewed entries).

Sub-pathway: 3,4-dihydroxybenzoate from 3-dehydroquinate
Step 2 of 2: 3-dehydroshikimate dehydratase (EC 4.2.1.118). Genes: Aple_040530 (A0A5M3XI22)
  3-dehydroshikimate = 3,4-dihydroxybenzoate + H2O [RHEA:24848]
